Pathway: Phosphotransferase system (PTS) - Planococcus sp. Y42
KEGG pathway pmar02060
Organism: Planococcus sp. Y42 (Prokaryotes > Bacteria > Bacilli > Planococcus)
The steps and any description are KEGG's general ones. This genome's genes are matched to them by orthology.
Class: Environmental Information Processing > Membrane transport

## Interactions and regulation (reference wiring, genes placed by orthology)
Key: -> activation, -| inhibition, => induced expression, =| repressed expression, --- binding, -+- dissociation, ..> indirect effect, -/- lost interaction, ... state change.
B0X71_10325 [ptsI] -> B0X71_10320 [ptsH] (phosphorylation)
B0X71_10320 [ptsH] -> B0X71_18795 [nagE]; B0X71_15985 [cmtB]/B0X71_18475 [mtlA] (phosphorylation)
B0X71_18795 [nagE] is linked to N-Acetyl-D-glucosamine 6-phosphate (relation type not given)
B0X71_15985 [cmtB]/B0X71_18475 [mtlA] is linked to D-Mannitol 1-phosphate (relation type not given)
B0X71_10320 [ptsH] -> B0X71_10305 [fruA] (phosphorylation)
B0X71_10310 [fruK] is linked to beta-D-Fructose 1,6-bisphosphate (relation type not given)
N-Acetyl-D-glucosamine is linked to B0X71_18795 [nagE] (relation type not given)
Mannitol is linked to B0X71_15985 [cmtB]/B0X71_18475 [mtlA] (relation type not given)

## Genes
B0X71_10325: phosphoenolpyruvate--protein phosphotransferase [K08483; EC 2.7.3.9]
B0X71_10320: phosphocarrier protein HPr [K02784]
B0X71_18795: PTS N-acetyl glucosamine transporter subunit IIABC [K02804; EC 2.7.1.193]
B0X71_15985: PTS mannitol transporter subunit IIA [K02798; EC 2.7.1.197]
B0X71_18475: PTS mannitol transporter subunit IICBA [K02800; EC 2.7.1.197]
B0X71_10305: PTS fructose transporter subunit IIA [K02770; EC 2.7.1.202]
B0X71_10310: 1-phosphofructokinase [K00882; EC 2.7.1.56]
